Organism: Cereibacter azotoformans. Proteins placed by automatic annotation (unreviewed entries).

Sub-pathway: (S)-malate from isocitrate
Step 2 of 2: malate synthase (EC 2.3.3.9). Genes: glcB (C8J28_11467, A0A2T5JYU9)
  glyoxylate + acetyl-CoA + H2O = (S)-malate + CoA + H(+) [RHEA:18181]

Pathway: glyoxylate cycle (carbohydrate metabolism) in Cereibacter azotoformans.
